Organism: Oidiodendron maius Zn. Proteins placed by automatic annotation (unreviewed entries).

Sub-pathway: acetoacetyl-CoA from succinyl-CoA
Step 1 of 1: 3-oxoacid CoA-transferase (EC 2.8.3.5). Genes: OIDMADRAFT_121556 (A0A0C3DI37), OIDMADRAFT_137730 (A0A0C3GPY2), OIDMADRAFT_198117 (A0A0C3GY34)
  a 3-oxo acid + succinyl-CoA = a 3-oxoacyl-CoA + succinate [RHEA:24564]

Pathway: succinyl-CoA degradation (ketone metabolism) in Oidiodendron maius Zn.
